L-arginine biosynthesis in Aspergillus turcosus

Class: Amino-acid biosynthesis. Proteins placed by automatic annotation (unreviewed entries).

Sub-pathway: L-arginine from L-ornithine and carbamoyl phosphate
Step 3 of 3: argininosuccinate lyase (EC 4.3.2.1). Genes: CFD26_100083 (A0A229WU28)
  2-(N(omega)-L-arginino)succinate = fumarate + L-arginine [RHEA:24020]

Sub-pathway: N(2)-acetyl-L-ornithine from L-glutamate
Step 1 of 4: amino-acid N-acetyltransferase (EC 2.3.1.1). Genes: ARG2 (CFD26_104017, A0A397GKK4)
  L-glutamate + acetyl-CoA = N-acetyl-L-glutamate + CoA + H(+) [RHEA:24292]
Step 1 of 4: amino-acid N-acetyltransferase (EC 2.3.1.1); glutamate N-acetyltransferase (EC 2.3.1.35). Genes: CFD26_108378 (A0A421DFR2)
  L-glutamate + acetyl-CoA = N-acetyl-L-glutamate + CoA + H(+) [RHEA:24292]
  N(2)-acetyl-L-ornithine + L-glutamate = N-acetyl-L-glutamate + L-ornithine [RHEA:15349]

Not placed at a step:
Other members. Genes: ARG1 (CFD26_100526, A0A229X0G4), ARG6 (CFD26_103823, A0A3R7FA43), ARG8 (CFD26_101993, A0A421D120)
